# Arginine biosynthesis - Candidatus Blochmanniella chromaiodes
KEGG pathway bchr00220
Organism: Candidatus Blochmanniella chromaiodes (Prokaryotes > Bacteria > Enterobacteria > Blochmanniella)
Projected from a reference pathway through KEGG orthologs, so not all of it need apply to this organism.
Class: Metabolism > Amino acid metabolism

[Ornithine-ammonia cycle (module M00978, partly present)]
(1) Ammonia => L-Glutamine. ATP + L-Glutamate + Ammonia <=> ADP + Orthophosphate + L-Glutamine (R00253, EC 6.3.1.2). Catalysed by glutamine synthetase: glnA (BCHRO640_666).
(2) L-Glutamine => Carbamoyl phosphate. 2 ATP + L-Glutamine + HCO3- + H2O <=> 2 ADP + Orthophosphate + L-Glutamate + Carbamoyl phosphate (R00575, EC 6.3.5.5). Catalysed by carbamoyl-phosphate synthase large subunit: carB (BCHRO640_128); carbamoyl-phosphate synthase small subunit: carA (BCHRO640_127).
(3) Carbamoyl phosphate => L-Citrulline. Carbamoyl phosphate + L-Ornithine <=> Orthophosphate + L-Citrulline (R01398, EC 2.1.3.3). Catalysed by ornithine carbamoyltransferase: argI (BCHRO640_032).
(4) L-Citrulline => N-(L-Arginino)succinate. Reaction R01954. No gene is listed for this step.
(5) N-(L-Arginino)succinate => L-Arginine. Reaction R01086. No gene is listed for this step.
(6) L-Arginine => CO2 + Ammonia. Reaction R13308. No gene is listed for this step.

[Further reactions]
  L-Glutamine => Ammonia. L-Glutamine + H2O <=> L-Glutamate + Ammonia (R00256, EC 6.3.5.5). Catalysed by carbamoyl-phosphate synthase large subunit: carB; carbamoyl-phosphate synthase small subunit: carA.
  Urea => Ammonia + HCO3-. Urea + 2 H2O <=> HCO3- + 2 Ammonia (R13420, EC 3.5.1.5). Catalysed by urease subunit alpha: ureC (BCHRO640_556); urease subunit beta: ureB (BCHRO640_557); urease subunit gamma: ureA (BCHRO640_558).
  2-Oxoglutarate => L-Glutamate. L-Aspartate + 2-Oxoglutarate <=> Oxaloacetate + L-Glutamate (R00355, EC 2.6.1.1). Catalysed by aspartate aminotransferase: aspC (BCHRO640_446).
